One subsystem of Hypericibacter-adhaerens (paromita98/RECONSTRUCTION-OF-GENOME-SCALE-METABOLIC-MODEL), a genome-scale metabolic model of Hypericibacter adhaerens: 62 reactions and 16 genes.

- H+ + NADH + (2E)-Dodecenoyl-[acp] → NAD + Dodecanoyl-ACP in the cytosol. Dodecanoyl-[acyl-carrier protein]:malonyl-CoA C-acyltransferase(decarboxylating, oxoacyl- and enoyl-reducing) (EC 2.3.1.86), encoded by NZ_CP042582_1_1697096_1695576 or NZ_CP042582_1_1995473_1993839 or NZ_CP042582_1_2421667_2423262 or NZ_CP042582_1_289610_288066 or NZ_CP042582_1_3287269_3285674 or NZ_CP042582_1_4193535_4194311 or NZ_CP042582_1_4995552_4996958 or NZ_CP042582_1_5306979_5308640 or NZ_CP042582_1_5761636_5760167 or NZ_CP042582_1_972884_972138.
- H+ + Dodecanoyl-ACP + Malonyl-acyl-carrierprotein- → CO2 + 3-oxotetradecanoyl-acp + ACP in the cytosol. dodecanoyl-[acyl-carrier-protein]:malonyl-[acyl-carrier-protein] C-acyltransferase (decarboxylating) (EC 2.3.1.179, 2.3.1.41), encoded by NZ_CP042582_1_1431683_1432903 or NZ_CP042582_1_1697096_1695576 or NZ_CP042582_1_1912741_1911539 or NZ_CP042582_1_1995473_1993839 or NZ_CP042582_1_2421667_2423262 or NZ_CP042582_1_289610_288066 or NZ_CP042582_1_3019365_3018400 or NZ_CP042582_1_3287269_3285674 or NZ_CP042582_1_3325721_3324504 or NZ_CP042582_1_3498466_3497210 or NZ_CP042582_1_4995552_4996958 or NZ_CP042582_1_5306979_5308640 or NZ_CP042582_1_5761636_5760167.
- NADP + HMA ⇌ H+ + NADPH + 3-oxotetradecanoyl-acp in the cytosol. (3R)-3-Hydroxytetradecanoyl-[acyl-carrier-protein]:NADP+ oxidoreductase (EC 2.3.1.86), encoded by NZ_CP042582_1_1697096_1695576 or NZ_CP042582_1_1995473_1993839 or NZ_CP042582_1_2421667_2423262 or NZ_CP042582_1_289610_288066 or NZ_CP042582_1_3287269_3285674 or NZ_CP042582_1_3499693_3498959 or NZ_CP042582_1_4995552_4996958 or NZ_CP042582_1_5306979_5308640 or NZ_CP042582_1_5761636_5760167.
- (R)-3-Hydroxybutanoyl-[acyl-carrier protein] → H2O + But-2-enoyl-[acyl-carrier protein] in the cytosol. (3R)-3-Hydroxybutanoyl-[acyl-carrier-protein] hydro-lyase (EC 4.2.1.59, 4.2.1.58, 4.2.1.60, 4.2.1.61), no gene assigned.
- H+ + NADH + But-2-enoyl-[acyl-carrier protein] → NAD + Butyryl-ACP in the cytosol. Butyryl-[acyl-carrier protein]:malonyl-CoA C-acyltransferase(decarboxylating, oxoacyl- and enoyl-reducing) (EC 2.3.1.86), encoded by NZ_CP042582_1_1697096_1695576 or NZ_CP042582_1_1995473_1993839 or NZ_CP042582_1_2421667_2423262 or NZ_CP042582_1_289610_288066 or NZ_CP042582_1_3287269_3285674 or NZ_CP042582_1_4193535_4194311 or NZ_CP042582_1_4995552_4996958 or NZ_CP042582_1_5306979_5308640 or NZ_CP042582_1_5761636_5760167 or NZ_CP042582_1_972884_972138.
- H+ + Butyryl-ACP + Malonyl-acyl-carrierprotein- → CO2 + 3-Oxohexanoyl-[acp] + ACP in the cytosol. butyryl-[acyl-carrier protein]:malonyl-[acyl-carrier-protein] C-acyltransferase (decarboxylating) (EC 2.3.1.179, 2.3.1.41), encoded by NZ_CP042582_1_1431683_1432903 or NZ_CP042582_1_1697096_1695576 or NZ_CP042582_1_1912741_1911539 or NZ_CP042582_1_1995473_1993839 or NZ_CP042582_1_2421667_2423262 or NZ_CP042582_1_289610_288066 or NZ_CP042582_1_3019365_3018400 or NZ_CP042582_1_3287269_3285674 or NZ_CP042582_1_3325721_3324504 or NZ_CP042582_1_3498466_3497210 or NZ_CP042582_1_4995552_4996958 or NZ_CP042582_1_5306979_5308640 or NZ_CP042582_1_5761636_5760167.
- NADP + D-3-Hydroxyhexanoyl-[acp] ⇌ H+ + NADPH + 3-Oxohexanoyl-[acp] in the cytosol. (3R)-3-Hydroxyhexanoyl-[acyl-carrier-protein]:NADP+ oxidoreductase (EC 2.3.1.86), encoded by NZ_CP042582_1_1697096_1695576 or NZ_CP042582_1_1995473_1993839 or NZ_CP042582_1_2421667_2423262 or NZ_CP042582_1_289610_288066 or NZ_CP042582_1_3287269_3285674 or NZ_CP042582_1_3499693_3498959 or NZ_CP042582_1_4995552_4996958 or NZ_CP042582_1_5306979_5308640 or NZ_CP042582_1_5761636_5760167.
- (R)-3-Hydroxyacyl-[acyl-carrier protein] ⇌ H2O + But-2-enoyl-[acyl-carrier protein] in the cytosol. 3-hydroxyacyl-[acyl-carrier-protein] dehydratase (n-C4:0) (EC 4.2.1.59, 4.2.1.58, 4.2.1.60, 4.2.1.61), no gene assigned.
- D-3-Hydroxyhexanoyl-[acp] ⇌ H2O + (2E)-Hexenoyl-[acp] in the cytosol. (3R)-3-Hydroxybutanoyl-[acyl-carrier-protein] hydro-lyase (EC 2.3.1.86), encoded by NZ_CP042582_1_1697096_1695576 or NZ_CP042582_1_1995473_1993839 or NZ_CP042582_1_2421667_2423262 or NZ_CP042582_1_289610_288066 or NZ_CP042582_1_3287269_3285674 or NZ_CP042582_1_4995552_4996958 or NZ_CP042582_1_5306979_5308640 or NZ_CP042582_1_5761636_5760167.
- H+ + NADH + (2E)-Hexenoyl-[acp] → NAD + Hexanoyl-ACP in the cytosol. Hexanoyl-[acyl-carrier protein]:malonyl-CoA C-acyltransferase(decarboxylating, oxoacyl- and enoyl-reducing) (EC 2.3.1.86), encoded by NZ_CP042582_1_1697096_1695576 or NZ_CP042582_1_1995473_1993839 or NZ_CP042582_1_2421667_2423262 or NZ_CP042582_1_289610_288066 or NZ_CP042582_1_3287269_3285674 or NZ_CP042582_1_4193535_4194311 or NZ_CP042582_1_4995552_4996958 or NZ_CP042582_1_5306979_5308640 or NZ_CP042582_1_5761636_5760167 or NZ_CP042582_1_972884_972138.
- H+ + Hexanoyl-ACP + Malonyl-acyl-carrierprotein- → CO2 + 3-oxooctanoyl-acp + ACP in the cytosol. hexanoyl-[acyl-carrier protein]:malonyl-[acyl-carrier-protein] C-acyltransferase (decarboxylating) (EC 2.3.1.179, 2.3.1.41), encoded by NZ_CP042582_1_1431683_1432903 or NZ_CP042582_1_1697096_1695576 or NZ_CP042582_1_1912741_1911539 or NZ_CP042582_1_1995473_1993839 or NZ_CP042582_1_2421667_2423262 or NZ_CP042582_1_289610_288066 or NZ_CP042582_1_3019365_3018400 or NZ_CP042582_1_3287269_3285674 or NZ_CP042582_1_3325721_3324504 or NZ_CP042582_1_3498466_3497210 or NZ_CP042582_1_4995552_4996958 or NZ_CP042582_1_5306979_5308640 or NZ_CP042582_1_5761636_5760167.
- NADP + (R)-3-Hydroxyoctanoyl-[acyl-carrier protein] ⇌ H+ + NADPH + 3-oxooctanoyl-acp in the cytosol. (3R)-3-Hydroxyoctanoyl-[acyl-carrier-protein]:NADP+ oxidoreductase (EC 2.3.1.86), encoded by NZ_CP042582_1_1697096_1695576 or NZ_CP042582_1_1995473_1993839 or NZ_CP042582_1_2421667_2423262 or NZ_CP042582_1_289610_288066 or NZ_CP042582_1_3287269_3285674 or NZ_CP042582_1_3499693_3498959 or NZ_CP042582_1_4995552_4996958 or NZ_CP042582_1_5306979_5308640 or NZ_CP042582_1_5761636_5760167.
- H+ + NADPH + (2E)-Hexenoyl-[acp] → NADP + Hexanoyl-ACP in the cytosol. Hexanoyl-[acyl-carrier protein]:oxoacyl- and enoyl-reducing and thioester-hydrolysing) (EC 2.3.1.86, 2.3.1.85), encoded by NZ_CP042582_1_1697096_1695576 or NZ_CP042582_1_1995473_1993839 or NZ_CP042582_1_2421667_2423262 or NZ_CP042582_1_289610_288066 or NZ_CP042582_1_3287269_3285674 or NZ_CP042582_1_4193535_4194311 or NZ_CP042582_1_4995552_4996958 or NZ_CP042582_1_5306979_5308640 or NZ_CP042582_1_5761636_5760167.
- R-3-hydroxypalmitoyl-acyl-carrierprotein- ⇌ H2O + (2E)-Hexadecenoyl-[acp] in the cytosol. (3R)-3-Hydroxypalmitoyl-[acyl-carrier-protein] hydro-lyase (EC 2.3.1.86), encoded by NZ_CP042582_1_1697096_1695576 or NZ_CP042582_1_1995473_1993839 or NZ_CP042582_1_2421667_2423262 or NZ_CP042582_1_289610_288066 or NZ_CP042582_1_3287269_3285674 or NZ_CP042582_1_4995552_4996958 or NZ_CP042582_1_5306979_5308640 or NZ_CP042582_1_5761636_5760167.
- H+ + NADH + (2E)-Hexadecenoyl-[acp] → NAD + hexadecanoyl-acp in the cytosol. Hexadecanoyl-[acyl-carrier protein]:malonyl-CoA C-acyltransferase(decarboxylating, oxoacyl- and enoyl-reducing) (EC 2.3.1.86), encoded by NZ_CP042582_1_1697096_1695576 or NZ_CP042582_1_1995473_1993839 or NZ_CP042582_1_2421667_2423262 or NZ_CP042582_1_289610_288066 or NZ_CP042582_1_3287269_3285674 or NZ_CP042582_1_4193535_4194311 or NZ_CP042582_1_4995552_4996958 or NZ_CP042582_1_5306979_5308640 or NZ_CP042582_1_5761636_5760167 or NZ_CP042582_1_972884_972138.
- H+ + NADH + (2E)-Hexadecenoyl-[acp] → NAD + Palmitoyl-ACP in the cytosol. trans hexadecenoyl-[acp] reductase (EC 1.3.1.9), encoded by NZ_CP042582_1_4193535_4194311 or NZ_CP042582_1_972884_972138.
- H+ + Malonyl-acyl-carrierprotein- + Palmitoyl-ACP → CO2 + ACP + 3-Oxooctadecanoyl-[acyl-carrier protein] in the cytosol. 3-oxoacyl-[acyl-carrier-protein] synthase (n-C18:0) (EC 2.3.1.179, 2.3.1.41), encoded by NZ_CP042582_1_1431683_1432903 or NZ_CP042582_1_1912741_1911539 or NZ_CP042582_1_3325721_3324504 or NZ_CP042582_1_3498466_3497210.
- H+ + NADPH + 3-Oxooctadecanoyl-[acyl-carrier protein] ⇌ NADP + R-3-Hydroxyoctadecanoyl-acyl-carrierprotein- in the cytosol. 3-oxoacyl-[acyl-carrier-protein] reductase (n-C18:0) (EC 1.1.1.100), encoded by NZ_CP042582_1_3499693_3498959.
- R-3-Hydroxyoctadecanoyl-acyl-carrierprotein- → H2O + trans-octadec-2-enoyl-[acyl-carrier protein] in the cytosol. 3-hydroxyacyl-[acyl-carrier-protein] dehydratase (n-C18:0) (EC 4.2.1.59, 4.2.1.58, 4.2.1.60, 4.2.1.61), no gene assigned.
- H+ + NADPH + (2E)-Hexadecenoyl-[acp] ⇌ NADP + Palmitoyl-ACP in the cytosol. trans hexadecenoyl-[acp] reductase (NADPH, B-specific) (EC 1.3.1.39, 1.3.1.10), encoded by NZ_CP042582_1_4193535_4194311.
- (R)-3-Hydroxyoctanoyl-[acyl-carrier protein] → H2O + (2E)-Octenoyl-[acp] in the cytosol. (3R)-3-Hydroxybutanoyl-[acyl-carrier-protein] hydro-lyase (EC 2.3.1.86), encoded by NZ_CP042582_1_1697096_1695576 or NZ_CP042582_1_1995473_1993839 or NZ_CP042582_1_2421667_2423262 or NZ_CP042582_1_289610_288066 or NZ_CP042582_1_3287269_3285674 or NZ_CP042582_1_4995552_4996958 or NZ_CP042582_1_5306979_5308640 or NZ_CP042582_1_5761636_5760167.
- H+ + NADH + (2E)-Octenoyl-[acp] → NAD + Octanoyl-ACP in the cytosol. Octanoyl-[acyl-carrier protein]:malonyl-CoA C-acyltransferase(decarboxylating, oxoacyl- and enoyl-reducing) (EC 2.3.1.86), encoded by NZ_CP042582_1_1697096_1695576 or NZ_CP042582_1_1995473_1993839 or NZ_CP042582_1_2421667_2423262 or NZ_CP042582_1_289610_288066 or NZ_CP042582_1_3287269_3285674 or NZ_CP042582_1_4193535_4194311 or NZ_CP042582_1_4995552_4996958 or NZ_CP042582_1_5306979_5308640 or NZ_CP042582_1_5761636_5760167 or NZ_CP042582_1_972884_972138.
- H+ + Octanoyl-ACP + Malonyl-acyl-carrierprotein- → CO2 + 3-oxodecanoyl-acp + ACP in the cytosol. Octanoyl-[acyl-carrier protein]:malonyl-[acyl-carrier-protein] C-acyltransferase (decarboxylating) (EC 2.3.1.179, 2.3.1.41), encoded by NZ_CP042582_1_1431683_1432903 or NZ_CP042582_1_1697096_1695576 or NZ_CP042582_1_1912741_1911539 or NZ_CP042582_1_1995473_1993839 or NZ_CP042582_1_2421667_2423262 or NZ_CP042582_1_289610_288066 or NZ_CP042582_1_3019365_3018400 or NZ_CP042582_1_3287269_3285674 or NZ_CP042582_1_3325721_3324504 or NZ_CP042582_1_3498466_3497210 or NZ_CP042582_1_4995552_4996958 or NZ_CP042582_1_5306979_5308640 or NZ_CP042582_1_5761636_5760167.
- H+ + NADPH + 3-oxodecanoyl-acp → NADP + (R)-3-Hydroxydecanoyl-[acyl-carrier protein] in the cytosol. (3R)-3-Hydroxydecanoyl-[acyl-carrier-protein]:NADP+ oxidoreductase (EC 2.3.1.86), encoded by NZ_CP042582_1_1697096_1695576 or NZ_CP042582_1_1995473_1993839 or NZ_CP042582_1_2421667_2423262 or NZ_CP042582_1_289610_288066 or NZ_CP042582_1_3287269_3285674 or NZ_CP042582_1_3499693_3498959 or NZ_CP042582_1_4995552_4996958 or NZ_CP042582_1_5306979_5308640 or NZ_CP042582_1_5761636_5760167.
- (R)-3-Hydroxydecanoyl-[acyl-carrier protein] ⇌ H2O + (2E)-Decenoyl-[acp] in the cytosol. (3R)-3-Hydroxybutanoyl-[acyl-carrier-protein] hydro-lyase (EC 2.3.1.86), encoded by NZ_CP042582_1_1697096_1695576 or NZ_CP042582_1_1995473_1993839 or NZ_CP042582_1_2421667_2423262 or NZ_CP042582_1_289610_288066 or NZ_CP042582_1_3287269_3285674 or NZ_CP042582_1_4995552_4996958 or NZ_CP042582_1_5306979_5308640 or NZ_CP042582_1_5761636_5760167.
- H+ + NADH + (2E)-Decenoyl-[acp] → NAD + Decanoyl-ACP in the cytosol. Decanoyl-[acyl-carrier protein]:malonyl-CoA C-acyltransferase(decarboxylating, oxoacyl- and enoyl-reducing) (EC 2.3.1.86), encoded by NZ_CP042582_1_1697096_1695576 or NZ_CP042582_1_1995473_1993839 or NZ_CP042582_1_2421667_2423262 or NZ_CP042582_1_289610_288066 or NZ_CP042582_1_3287269_3285674 or NZ_CP042582_1_4193535_4194311 or NZ_CP042582_1_4995552_4996958 or NZ_CP042582_1_5306979_5308640 or NZ_CP042582_1_5761636_5760167 or NZ_CP042582_1_972884_972138.
- H+ + Decanoyl-ACP + Malonyl-acyl-carrierprotein- → CO2 + 3-oxododecanoyl-acp + ACP in the cytosol. Decanoyl-[acyl-carrier protein]:malonyl-[acyl-carrier-protein] C-acyltransferase (decarboxylating) (EC 2.3.1.179, 2.3.1.41), encoded by NZ_CP042582_1_1431683_1432903 or NZ_CP042582_1_1697096_1695576 or NZ_CP042582_1_1912741_1911539 or NZ_CP042582_1_1995473_1993839 or NZ_CP042582_1_2421667_2423262 or NZ_CP042582_1_289610_288066 or NZ_CP042582_1_3019365_3018400 or NZ_CP042582_1_3287269_3285674 or NZ_CP042582_1_3325721_3324504 or NZ_CP042582_1_3498466_3497210 or NZ_CP042582_1_4995552_4996958 or NZ_CP042582_1_5306979_5308640 or NZ_CP042582_1_5761636_5760167.
- NADP + D-3-Hydroxydodecanoyl-[acp] ⇌ H+ + NADPH + 3-oxododecanoyl-acp in the cytosol. (3R)-3-Hydroxydodecanoyl-[acyl-carrier-protein]:NADP+ oxidoreductase (EC 2.3.1.86), encoded by NZ_CP042582_1_1697096_1695576 or NZ_CP042582_1_1995473_1993839 or NZ_CP042582_1_2421667_2423262 or NZ_CP042582_1_289610_288066 or NZ_CP042582_1_3287269_3285674 or NZ_CP042582_1_3499693_3498959 or NZ_CP042582_1_4995552_4996958 or NZ_CP042582_1_5306979_5308640 or NZ_CP042582_1_5761636_5760167.
- H+ + NADPH + (2E)-Octenoyl-[acp] → NADP + Octanoyl-ACP in the cytosol. Octanoyl-[acyl-carrier protein]:malonyl-CoA C-acyltransferase(decarboxylating, oxoacyl- and enoyl-reducing and thioester-hydrolysing) (EC 2.3.1.86, 2.3.1.85), encoded by NZ_CP042582_1_1697096_1695576 or NZ_CP042582_1_1995473_1993839 or NZ_CP042582_1_2421667_2423262 or NZ_CP042582_1_289610_288066 or NZ_CP042582_1_3287269_3285674 or NZ_CP042582_1_4193535_4194311 or NZ_CP042582_1_4995552_4996958 or NZ_CP042582_1_5306979_5308640 or NZ_CP042582_1_5761636_5760167.
- HMA ⇌ H2O + (2E)-Tetradecenoyl-[acp] in the cytosol. (3R)-3-Hydroxypalmitoyl-[acyl-carrier-protein] hydro-lyase (EC 2.3.1.86), encoded by NZ_CP042582_1_1697096_1695576 or NZ_CP042582_1_1995473_1993839 or NZ_CP042582_1_2421667_2423262 or NZ_CP042582_1_289610_288066 or NZ_CP042582_1_3287269_3285674 or NZ_CP042582_1_4995552_4996958 or NZ_CP042582_1_5306979_5308640 or NZ_CP042582_1_5761636_5760167.
- H+ + NADH + (2E)-Tetradecenoyl-[acp] → NAD + Myristoyl-ACP in the cytosol. Tetradecanoyl-[acyl-carrier protein]:malonyl-CoA C-acyltransferase(decarboxylating, oxoacyl- and enoyl-reducing) (EC 2.3.1.86), encoded by NZ_CP042582_1_1697096_1695576 or NZ_CP042582_1_1995473_1993839 or NZ_CP042582_1_2421667_2423262 or NZ_CP042582_1_289610_288066 or NZ_CP042582_1_3287269_3285674 or NZ_CP042582_1_4193535_4194311 or NZ_CP042582_1_4995552_4996958 or NZ_CP042582_1_5306979_5308640 or NZ_CP042582_1_5761636_5760167 or NZ_CP042582_1_972884_972138.
- H+ + Myristoyl-ACP + Malonyl-acyl-carrierprotein- → CO2 + 3-oxohexadecanoyl-acp + ACP in the cytosol. Tetradecanoyl-[acyl-carrier protein]:malonyl-[acyl-carrier-protein] C-acyltransferase (decarboxylating) (EC 2.3.1.179, 2.3.1.41), encoded by NZ_CP042582_1_1431683_1432903 or NZ_CP042582_1_1697096_1695576 or NZ_CP042582_1_1912741_1911539 or NZ_CP042582_1_1995473_1993839 or NZ_CP042582_1_2421667_2423262 or NZ_CP042582_1_289610_288066 or NZ_CP042582_1_3019365_3018400 or NZ_CP042582_1_3287269_3285674 or NZ_CP042582_1_3325721_3324504 or NZ_CP042582_1_3498466_3497210 or NZ_CP042582_1_4995552_4996958 or NZ_CP042582_1_5306979_5308640 or NZ_CP042582_1_5761636_5760167.
- NADP + R-3-hydroxypalmitoyl-acyl-carrierprotein- ⇌ H+ + NADPH + 3-oxohexadecanoyl-acp in the cytosol. (3R)-3-Hydroxypalmitoyl-[acyl-carrier-protein]:NADP+ oxidoreductase (EC 2.3.1.86), encoded by NZ_CP042582_1_1697096_1695576 or NZ_CP042582_1_1995473_1993839 or NZ_CP042582_1_2421667_2423262 or NZ_CP042582_1_289610_288066 or NZ_CP042582_1_3287269_3285674 or NZ_CP042582_1_3499693_3498959 or NZ_CP042582_1_4995552_4996958 or NZ_CP042582_1_5306979_5308640 or NZ_CP042582_1_5761636_5760167.
- NADP + (R)-3-Hydroxybutanoyl-[acyl-carrier protein] ⇌ H+ + NADPH + Acetoacetyl-ACP in the cytosol. (3R)-3-Hydroxybutanoyl-[acyl-carrier protein]:NADP+ oxidoreductase (EC 2.3.1.86), encoded by NZ_CP042582_1_1697096_1695576 or NZ_CP042582_1_1995473_1993839 or NZ_CP042582_1_2421667_2423262 or NZ_CP042582_1_289610_288066 or NZ_CP042582_1_3287269_3285674 or NZ_CP042582_1_3499693_3498959 or NZ_CP042582_1_4995552_4996958 or NZ_CP042582_1_5306979_5308640 or NZ_CP042582_1_5761636_5760167.
- H+ + NADPH + (2E)-Dodecenoyl-[acp] → NADP + Dodecanoyl-ACP in the cytosol. Dodecanoyl-[acyl-carrier protein]: malonyl-CoA C-acyltransferase(decarboxylating, oxoacyl- and enoyl-reducing and thioester-hydrolysing) (EC 2.3.1.86, 2.3.1.85), encoded by NZ_CP042582_1_1697096_1695576 or NZ_CP042582_1_1995473_1993839 or NZ_CP042582_1_2421667_2423262 or NZ_CP042582_1_289610_288066 or NZ_CP042582_1_3287269_3285674 or NZ_CP042582_1_4193535_4194311 or NZ_CP042582_1_4995552_4996958 or NZ_CP042582_1_5306979_5308640 or NZ_CP042582_1_5761636_5760167.
- H+ + NADH + trans-2,3-Dehydroacyl-[acyl-carrier protein] → NAD + Acyl-[acyl-carrier protein] in the cytosol. acyl-[acyl-carrier-protein]:NAD+ oxidoreductase (EC 1.3.1.9), encoded by NZ_CP042582_1_4193535_4194311 or NZ_CP042582_1_972884_972138.
- H+ + NADPH + trans-2,3-Dehydroacyl-[acyl-carrier protein] → NADP + Acyl-[acyl-carrier protein] in the cytosol. Acyl-[acyl-carrier protein]:NADP+ oxidoreductase (A-specific) (EC 1.3.1.39, 1.3.1.10), encoded by NZ_CP042582_1_4193535_4194311.
- R-3-hydroxypalmitoyl-acyl-carrierprotein- ⇌ H2O + 2-Hexadecenoyl-[acyl-carrier protein] in the cytosol. (3R)-3-Hydroxypalmitoyl-[acyl-carrier protein] hydro-lyase (EC 4.2.1.59, 4.2.1.58, 4.2.1.60, 4.2.1.61), no gene assigned.
- H+ + NADH + (2E)-Octadecenoyl-[acp] → NAD + Stearoyl-[acyl-carrier protein] in the cytosol. rxn07579 (EC 1.3.1.9), encoded by NZ_CP042582_1_4193535_4194311 or NZ_CP042582_1_972884_972138.
- H+ + Malonyl-acyl-carrierprotein- + cis-dec-3-enoyl-[acyl-carrier protein] → CO2 + ACP + 3-oxo-cis-dodec-5-enoyl-[acyl-carrier protein] in the cytosol. 3-oxoacyl-[acyl-carrier-protein] synthase (n-C12:1) (EC 2.3.1.179, 2.3.1.41), encoded by NZ_CP042582_1_1431683_1432903 or NZ_CP042582_1_1912741_1911539 or NZ_CP042582_1_3325721_3324504 or NZ_CP042582_1_3498466_3497210.
- H+ + NADPH + 3-oxo-cis-dodec-5-enoyl-[acyl-carrier protein] ⇌ NADP + (R)-3-hydroxy-cis-dodec-5-enoyl-[acyl-carrier protein] in the cytosol. 3-oxoacyl-[acyl-carrier-protein] reductase (n-C12:1) (EC 1.1.1.100), encoded by NZ_CP042582_1_3499693_3498959.
- (R)-3-hydroxy-cis-dodec-5-enoyl-[acyl-carrier protein] → H2O + trans-3-cis-5-dodecenoyl-[acyl-carrier protein] in the cytosol. 3-hydroxyacyl-[acyl-carrier-protein] dehydratase (n-C12:1) (EC 4.2.1.59, 4.2.1.58, 4.2.1.60, 4.2.1.61), no gene assigned.
- H+ + NADH + trans-3-cis-5-dodecenoyl-[acyl-carrier protein] ⇌ NAD + cis-dodec-5-enoyl-[acyl-carrier protein] in the cytosol. enoyl-[acyl-carrier-protein] reductase (NADH) (n-C12:1) (EC 1.3.1.9), encoded by NZ_CP042582_1_4193535_4194311 or NZ_CP042582_1_972884_972138.
- H+ + Malonyl-acyl-carrierprotein- + cis-dodec-5-enoyl-[acyl-carrier protein] → CO2 + ACP + 3-oxo-cis-myristol-7-eoyl-[acyl-carrier protein] in the cytosol. 3-oxoacyl-[acyl-carrier-protein] synthase (n-C14:1) (EC 2.3.1.179, 2.3.1.41), encoded by NZ_CP042582_1_1431683_1432903 or NZ_CP042582_1_1912741_1911539 or NZ_CP042582_1_3325721_3324504 or NZ_CP042582_1_3498466_3497210.
- H+ + NADPH + 3-oxo-cis-myristol-7-eoyl-[acyl-carrier protein] ⇌ NADP + (R)-3-hydroxy-cis-myristol-7-eoyl-[acyl-carrier protein] in the cytosol. 3-oxoacyl-[acyl-carrier-protein] reductase (n-C14:1) (EC 1.1.1.100), encoded by NZ_CP042582_1_3499693_3498959.
- (R)-3-hydroxy-cis-myristol-7-eoyl-[acyl-carrier protein] → H2O + trans-3-cis-7-myristoleoyl-[acyl-carrier protein] in the cytosol. 3-hydroxyacyl-[acyl-carrier-protein] dehydratase (n-C14:1) (EC 4.2.1.59, 4.2.1.58, 4.2.1.60, 4.2.1.61), no gene assigned.
- H+ + NADH + trans-3-cis-7-myristoleoyl-[acyl-carrier protein] ⇌ NAD + Tetradecenoyl-ACP in the cytosol. enoyl-[acyl-carrier-protein] reductase (NADH) (n-C14:1) (EC 1.3.1.9), encoded by NZ_CP042582_1_4193535_4194311 or NZ_CP042582_1_972884_972138.
- H+ + Malonyl-acyl-carrierprotein- + Tetradecenoyl-ACP → CO2 + ACP + 3-oxo-cis-palm-9-eoyl-[acyl-carrier protein] in the cytosol. 3-oxoacyl-[acyl-carrier-protein] synthase (n-C16:1) (EC 2.3.1.179, 2.3.1.41), encoded by NZ_CP042582_1_1431683_1432903 or NZ_CP042582_1_1912741_1911539 or NZ_CP042582_1_3325721_3324504 or NZ_CP042582_1_3498466_3497210.
- H+ + NADPH + 3-oxo-cis-palm-9-eoyl-[acyl-carrier protein] ⇌ NADP + (R)-3-hydroxy-cis-palm-9-eoyl-[acyl-carrier protein] in the cytosol. 3-oxoacyl-[acyl-carrier-protein] reductase (n-C16:1) (EC 1.1.1.100), encoded by NZ_CP042582_1_3499693_3498959.
- (R)-3-hydroxy-cis-palm-9-eoyl-[acyl-carrier protein] → H2O + trans-3-cis-9-palmitoleoyl-[acyl-carrier protein] in the cytosol. 3-hydroxyacyl-[acyl-carrier-protein] dehydratase (n-C16:1) (EC 4.2.1.59, 4.2.1.58, 4.2.1.60, 4.2.1.61), no gene assigned.
- H+ + NADH + trans-3-cis-9-palmitoleoyl-[acyl-carrier protein] ⇌ NAD + Hexadecenoyl-ACP in the cytosol. enoyl-[acyl-carrier-protein] reductase (NADH) (n-C16:1) (EC 1.3.1.9), encoded by NZ_CP042582_1_4193535_4194311 or NZ_CP042582_1_972884_972138.
- H+ + Malonyl-acyl-carrierprotein- + Hexadecenoyl-ACP → CO2 + ACP + 3-oxo-cis-vacc-11-enoyl-[acyl-carrier protein] in the cytosol. 3-oxoacyl-[acyl-carrier-protein] synthase (n-C18:1) (EC 2.3.1.179, 2.3.1.41), encoded by NZ_CP042582_1_1431683_1432903 or NZ_CP042582_1_1912741_1911539 or NZ_CP042582_1_3325721_3324504 or NZ_CP042582_1_3498466_3497210.
- H+ + NADPH + 3-oxo-cis-vacc-11-enoyl-[acyl-carrier protein] ⇌ NADP + (R)-3-hydroxy-cis-vacc-11-enoyl-[acyl-carrier protein] in the cytosol. 3-oxoacyl-[acyl-carrier-protein] reductase (n-C18:1) (EC 1.1.1.100), encoded by NZ_CP042582_1_3499693_3498959.
- (R)-3-hydroxy-cis-vacc-11-enoyl-[acyl-carrier protein] → H2O + trans-3-cis-11-vacceoyl-[acyl-carrier protein] in the cytosol. 3-hydroxyacyl-[acyl-carrier-protein] dehydratase (n-C18:1) (EC 4.2.1.59, 4.2.1.58, 4.2.1.60, 4.2.1.61), no gene assigned.
- H+ + NADH + trans-3-cis-11-vacceoyl-[acyl-carrier protein] ⇌ NAD + Octadecenoyl-ACP in the cytosol. enoyl-[acyl-carrier-protein] reductase (NADH) (n-C18:1) (EC 1.3.1.9), encoded by NZ_CP042582_1_4193535_4194311 or NZ_CP042582_1_972884_972138.
- 12 H+ + 8 NADPH + 4 Malonyl-acyl-carrierprotein- + Iso-C6:0 ACP → 4 H2O + 4 CO2 + 8 NADP + 4 ACP + Iso-C14:0 ACP in the cytosol. b-ketoacyl synthetase (Iso-C14:0) (EC 2.3.1.179, 2.3.1.41), encoded by NZ_CP042582_1_1431683_1432903 or NZ_CP042582_1_1912741_1911539 or NZ_CP042582_1_3325721_3324504 or NZ_CP042582_1_3498466_3497210.
- 12 H+ + 8 NADPH + 4 Malonyl-acyl-carrierprotein- + Iso-C7:0 ACP → 4 H2O + 4 CO2 + 8 NADP + 4 ACP + iso-C15:0 ACP in the cytosol. b-ketoacyl synthetase (Iso-C15:0) (EC 2.3.1.179, 2.3.1.41), encoded by NZ_CP042582_1_1431683_1432903 or NZ_CP042582_1_1912741_1911539 or NZ_CP042582_1_3325721_3324504 or NZ_CP042582_1_3498466_3497210.
- 15 H+ + 10 NADPH + 5 Malonyl-acyl-carrierprotein- + Fatty Acid (n-C5:0 ACP) → 5 H2O + 5 CO2 + 10 NADP + 5 ACP + pentadecanoyl-ACP (n-C15:0ACP) in the cytosol. b-ketoacyl synthetase (C15:0) (EC 2.3.1.179, 2.3.1.41), encoded by NZ_CP042582_1_1431683_1432903 or NZ_CP042582_1_1912741_1911539 or NZ_CP042582_1_3325721_3324504 or NZ_CP042582_1_3498466_3497210.
- 15 H+ + 10 NADPH + 5 Malonyl-acyl-carrierprotein- + Iso-C6:0 ACP → 5 H2O + 5 CO2 + 10 NADP + 5 ACP + Iso-C16:0 ACP in the cytosol. b-ketoacyl synthetase (Iso-C16:0) (EC 2.3.1.179, 2.3.1.41), encoded by NZ_CP042582_1_1431683_1432903 or NZ_CP042582_1_1912741_1911539 or NZ_CP042582_1_3325721_3324504 or NZ_CP042582_1_3498466_3497210.
- 18 H+ + 12 NADPH + 6 Malonyl-acyl-carrierprotein- + Fatty Acid (n-C5:0 ACP) → 6 H2O + 6 CO2 + 12 NADP + 6 ACP + heptadecanoyl-ACP (n-C17:0ACP) in the cytosol. b-ketoacyl synthetase (C17:0) (EC 2.3.1.179, 2.3.1.41), encoded by NZ_CP042582_1_1431683_1432903 or NZ_CP042582_1_1912741_1911539 or NZ_CP042582_1_3325721_3324504 or NZ_CP042582_1_3498466_3497210.
- H+ + Malonyl-acyl-carrierprotein- → CO2 + Acetyl-ACP in the cytosol. MALONYL-ACPDECARBOX-RXN (EC 2.3.1.179, 2.3.1.41), encoded by NZ_CP042582_1_1431683_1432903 or NZ_CP042582_1_1912741_1911539 or NZ_CP042582_1_3325721_3324504 or NZ_CP042582_1_3498466_3497210.
- H+ + Malonyl-acyl-carrierprotein- + Acetyl-ACP → CO2 + Acetoacetyl-ACP + ACP in the cytosol. Acyl-[acyl-carrier-protein]:malonyl-[acyl-carrier-protein] C-acyltransferase (decarboxylating) (EC 2.3.1.179, 2.3.1.41), encoded by NZ_CP042582_1_1431683_1432903 or NZ_CP042582_1_1697096_1695576 or NZ_CP042582_1_1912741_1911539 or NZ_CP042582_1_1995473_1993839 or NZ_CP042582_1_2421667_2423262 or NZ_CP042582_1_289610_288066 or NZ_CP042582_1_3019365_3018400 or NZ_CP042582_1_3287269_3285674 or NZ_CP042582_1_3325721_3324504 or NZ_CP042582_1_3498466_3497210 or NZ_CP042582_1_4995552_4996958 or NZ_CP042582_1_5306979_5308640 or NZ_CP042582_1_5761636_5760167.

Subsystem: fatty acid elongation -- saturated